MapMan bin: Solute transport > carrier-mediated transport > VIT family > metal cation transporter (MEB)
Species: Chenopodium quinoa
Database: MapMan bin assignment (PLAZA 5.0)
Identifier: 24.2.12.2
Parent bin: Solute transport > carrier-mediated transport > VIT family

Genes assigned to this bin (4):
AUR62028125 AUR62028124 AUR62005938 LOC110727160
